Glycine biosynthesis in Paracoccus subflavus

Class: Amino-acid biosynthesis. Proteins placed by automatic annotation (unreviewed entries).

Sub-pathway: glycine from L-serine
Step 1 of 1: glycine hydroxymethyltransferase (EC 2.1.2.1). Genes: glyA (EYE42_11520, A0A4Q9FXZ7), glyA (EYE42_01590, A0A4Q9G578)
  (6R)-5,10-methylene-5,6,7,8-tetrahydrofolate + glycine + H2O = (6S)-5,6,7,8-tetrahydrofolate + L-serine [RHEA:15481]
